Organism: Aegilops tauschii
Source: MapMan bin assignment (PLAZA 5.0)

Genes assigned to this bin (1):
- AET7Gv20609900

MapMan bin: Vesicle trafficking > post-Golgi trafficking > vesicle tethering > RAB-GTPase membrane association > RAB-GTPase geranylgeranyltransferase (RGT) complex > subunit beta
Identifier: 22.3.4.4.1.2
Parent bin: Vesicle trafficking > post-Golgi trafficking > vesicle tethering > RAB-GTPase membrane association > RAB-GTPase geranylgeranyltransferase (RGT) complex
